# Mismatch repair - Komagataeibacter nataicola
KEGG pathway kna03430
Organism: Komagataeibacter nataicola (Prokaryotes > Bacteria > Alphaproteobacteria > Komagataeibacter)
Genes are placed on KEGG's reference pathway by orthology. The organism may not use every step.
Class: Genetic Information Processing > Replication and repair

DNA mismatch repair (MMR) is a highly conserved biological pathway that plays a key role in maintaining genomic stability. MMR corrects DNA mismatches generated during DNA replication, thereby preventing mutations from becoming permanent in dividing cells. MMR also suppresses homologous recombination and was recently shown to play a role in DNA damage signaling. Defects in MMR are associated with genome-wide instability, predisposition to certain types of cancer including HNPCC, resistance to certain chemotherapeutic agents, and abnormalities in meiosis and sterility in mammalian systems. The Escherichia coli MMR pathway has been extensively studied and is well characterized. In E. coli, the mismatch-activated MutS-MutL-ATP complex licenses MutH to incise the nearest unmethylated GATC sequence. UvrD and an exonuclease generate a gap. This gap is filled by pol III and DNA ligase. The GATC sites are then methylated by Dam. Several human MMR proteins have been identified based on their homology to E. coli MMR proteins. These include human homologs of MutS and MutL. Although E. coli MutS and MutL proteins are homodimers, human MutS and MutL homologs are heterodimers. The role of hemimethylated dGATC sites as a signal for strand discrimination is not conserved from E. coli to human. Human MMR is presumed to be nick-directed in vivo, and is thought to discriminate daughter and template strands using a strand-specific nick.

Genes
  B0W47_13270: DNA mismatch repair protein MutS [K03555]
  B0W47_06725: DNA mismatch repair protein MutL [K03572]
  B0W47_13635: DNA helicase II [K03657; EC 5.6.2.4]
  B0W47_10175: exodeoxyribonuclease VII large subunit [K03601; EC 3.1.11.6]
  B0W47_02860: exodeoxyribonuclease VII small subunit [K03602; EC 3.1.11.6]
  B0W47_06990: single-stranded-DNA-specific exonuclease RecJ [K07462; EC 3.1.-.-]
  B0W47_00580: single-stranded DNA-binding protein [K03111]
  B0W47_12275: single-stranded DNA-binding protein [K03111]
  B0W47_05655: single-stranded DNA-binding protein [K03111]
  B0W47_03980: DNA polymerase III subunit alpha [K02337; EC 2.7.7.7]
  B0W47_14660: DNA polymerase III subunit beta [K02338; EC 2.7.7.7]
  B0W47_05315: DNA polymerase III subunit gamma/tau [K02343; EC 2.7.7.7]
  B0W47_11935: DNA polymerase III subunit delta [K02340; EC 2.7.7.7]
  B0W47_03095: DNA polymerase III subunit delta' [K02341; EC 2.7.7.7]
  B0W47_07035: DNA polymerase III subunit epsilon [K02342; EC 2.7.7.7]
  B0W47_14755: DNA polymerase III subunit epsilon [K02342; EC 2.7.7.7]
  B0W47_04660: DNA polymerase III subunit chi [K02339; EC 2.7.7.7]
  B0W47_03735: DNA ligase (NAD(+)) LigA [K01972; EC 6.5.1.2]
  B0W47_07870: DNA methyltransferase [K06223; EC 2.1.1.72]
